Reactions without an EC number in the metabolic network seed_Seed71421_1 of Haemophilus influenzae (strain ATCC 51907 / DSM 11121 / KW20 / Rd)

- H(+) (translocated) <=> H(+) [extracellular region]
- H(+) (translocated) <=> H(+) [cytoplasm]
- heptosyltransferase III (LPS core synthesis) (rxn08712): ADP-L-glycero-beta-D-manno-heptose + phospho-heptosyl-heptosyl-Kdo2-lipidA <=> ADP + H(+) + inner core oligosaccharide-lipid A [cytoplasm]
- thiazole phosphate synthesis (rxn09310): ATP + L-tyrosine + 1-deoxy-D-xylulose 5-phosphate + L-cysteine => 4-hydroxybenzyl alcohol + L-alanine + diphosphate + AMP + CO2 + H(+) + 4-methyl-5-(2-phosphooxyethyl)-thiazole + H2O [cytoplasm]. Genes: peg.352 or peg.1278 or peg.1234
- R06063 (rxn04132): (S)-5-hydroxyisourate + H2O => (R)-allantoin + CO2 [cytoplasm]
- R06605 (rxn04457): (S)-2-oxo-4-hydroxy-4-carboxy-5-ureidoimidazoline + H(+) => (R)-allantoin + CO2 [cytoplasm]
- R06064 (rxn04133): (S)-5-hydroxyisourate + H2O => CO2 + allantoin [cytoplasm]
- NCAIR synthetase and NCAIR mutase (rxn05229): hydrogencarbonate + 5-amino-1-(5-phospho-beta-D-ribosyl)imidazole + ATP => ADP + H(+) + 5-amino-1-(5-phospho-D-ribosyl)imidazole-4-carboxylate + phosphate [cytoplasm]. Genes: peg.1531 and peg.1532
- 1,4-alpha-glucan-branching enzyme (rxn05740): alpha-D-glucose 1-phosphate + glycogen(n-1) <=> Glycogen + phosphate [cytoplasm]. Genes: peg.1297
- rhamnosyltransferase I (LPS core biosynthesis) (rxn09225): inner core oligosaccharide-lipid A with Kdo(III) (E. coli) + dTDP-beta-L-rhamnose <=> dTDP + inner core oligosaccharide lipid A [cytoplasm]
- fatty-acid--CoA ligase (octadecenoate) (rxn09448): CoA + ATP + octadecenoate => (9Z)-octadecenoyl-CoA + diphosphate + AMP [cytoplasm]. Genes: peg.2 or peg.364
- fatty-acid--CoA ligase (hexadecenoate), peroxisomal (rxn09450): CoA + ATP + hexadecenoate => diphosphate + AMP + hexadecenoyl-CoA [cytoplasm]. Genes: peg.2 or peg.364
- methionyl aminopeptidase (rxn12634): glycine + L-glutamate <=> Gly glu L + H2O [cytoplasm]. Genes: peg.1530 or peg.645 or peg.1618 or peg.1634
- methionyl aminopeptidase (rxn12636): L-alanine + L-methionine <=> Met L ala L + H2O [cytoplasm]. Genes: peg.1530 or peg.645 or peg.1618 or peg.1634
- methionyl aminopeptidase (rxn12638): Gly pro L + H2O => L-proline + glycine [cytoplasm]. Genes: peg.1530 or peg.645 or peg.1618 or peg.1634
- methionyl aminopeptidase (rxn12640): L-alanine + L-glutamate <=> Ala L glu L + H2O [cytoplasm]. Genes: peg.1530 or peg.645 or peg.1618 or peg.1634
- methionyl aminopeptidase (rxn12644): L-alanine + L-threonine <=> Ala L Thr L + H2O [cytoplasm]. Genes: peg.1530 or peg.645 or peg.1618 or peg.1634
- methionyl aminopeptidase (rxn12645): L-asparagine + glycine <=> Gly asn L + H2O [cytoplasm]. Genes: peg.1530 or peg.645 or peg.1618 or peg.1634
- LPS heptose kinase II (LPS core synthesis) (rxn08709): ADP + H(+) + phospho-heptosyl-phospho-heptosyl-heptosyl-Kdo2-lipidA <=> ATP + inner core oligosaccharide-lipid A [cytoplasm]
- glucosyltransferase I (LPS core synthesis) (rxn08618): UDP + galactosyl-inner core polysaccharide-lipid A <=> UDP-alpha-D-glucose + inner core oligosaccharide lipid A [cytoplasm]
- Peptidoglycan subunit synthesis (rxn10199): di-trans,octa-cis-undecaprenyl diphosphate + Peptidoglycan polymer (n subunits) <=> di-trans,octa-cis-undecaprenyl diphospho-[N-acetyl-alpha-D-glucosaminyl-(1->4)]-N-acetyl-alpha-D-muramoyl-L-alanyl-D-glutamyl-meso-2,6-diaminopimeloyl-D-alanyl-D-alanine + Peptidoglycan polymer (n-1 subunits) [cytoplasm]. Genes: peg.1637 or peg.414
- heptosyltransferase IV (LPS core synthesis) (rxn08713): ADP-L-glycero-beta-D-manno-heptose + glucosyl-glucosyl-galactosyl-glucosyl-inner core oligosaccharide lipid A + 3 H(+) <=> ADP + Core oligosaccharide lipid A [cytoplasm]
- 3-deoxy-D-manno-octulosonic acid transferase III (LPS core biosynthesis) (rxn08954): CMP + inner core oligosaccharide-lipid A with Kdo(III) (E. coli) + H(+) <=> CMP-3-deoxy-beta-D-manno-octulosonate + phospho-heptosyl-phospho-heptosyl-heptosyl-Kdo2-lipidA [cytoplasm]
- succinate dehyrdogenase (rxn10126): FADH2 + ubiquinone-8 + 2 H(+) => FAD + ubiquinol-8 [cytoplasm]. Genes: peg.802 and peg.803
- Trimethylamine N-oxide reductase (demethylmenaquinol 8) (rxn09315): trimethylamine + 2-demethylmenaquinone-8 + H2O <=> H(+) + 2-demethylmenaquinol-8 + trimethylamine N-oxide [cytoplasm]. Genes: peg.1005 and peg.1006 and peg.1007
- [Acyl-carrier-protein] acetyltransferase (rxn05458): hexadecanoyl-CoA + ACP <=> CoA + palmitoyl-[acyl-carrier protein] [cytoplasm]. Genes: peg.147
- [Acyl-carrier-protein] acetyltransferase (rxn05457): tetradecanoyl-CoA + ACP <=> CoA + myristoyl-[acyl-carrier protein] [cytoplasm]. Genes: peg.147
- galactosyltransferase I (LPS core synthesis) (rxn08583): UDP + galactosyl-glucosyl-inner core oligosaccharide lipid A + H(+) <=> UDP-alpha-D-glucose + galactosyl-inner core polysaccharide-lipid A [cytoplasm]
- glucosyltransferase II (LPS core synthesis) (rxn08619): UDP + glucosyl-galactosyl-glucosyl-inner core oligosaccharide lipid A + H(+) <=> UDP-alpha-D-glucose + galactosyl-glucosyl-inner core oligosaccharide lipid A [cytoplasm]
- glucosyltransferase III (LPS core synthesis) (rxn08620): UDP + glucosyl-glucosyl-galactosyl-glucosyl-inner core oligosaccharide lipid A + H(+) <=> UDP-alpha-D-glucose + glucosyl-galactosyl-glucosyl-inner core oligosaccharide lipid A [cytoplasm]
- R03314 (rxn02374): L-glutamate 5-semialdehyde => (S)-1-pyrroline-5-carboxylate + H(+) + H2O [cytoplasm]
- LPS heptose kinase I (LPS core synthesis) (rxn08708): ADP + H(+) + phospho-heptosyl-heptosyl-Kdo2-lipidA <=> heptosyl-heptosyl-kdo2-lipidA + ATP [cytoplasm]
- 2C-methyl-D-erythritol 2,4 cyclodiphosphate dehydratase (rxn05293): 2-C-methyl-D-erythritol 2,4-cyclic diphosphate + NADH => NAD(+) + (2E)-4-hydroxy-3-methylbut-2-enyl diphosphate + H2O [cytoplasm]. Genes: peg.342
- Trimethylamine N-oxide reductase (menaquinol 8) (rxn09313): trimethylamine + menaquinone-8 + H2O <=> menaquinol-8 + H(+) + trimethylamine N-oxide [cytoplasm]. Genes: peg.1005 and peg.1006 and peg.1007
- RXN0-5061.c (rxn08711): ADP-L-glycero-beta-D-manno-heptose + L-alpha-D-Hep-(1->5)-[alpha-Kdo-(2->4)]-alpha-Kdo-(2->6)-lipid A (E. coli) <=> ADP + heptosyl-heptosyl-kdo2-lipidA + H(+) [cytoplasm]. Genes: peg.1062 or peg.246 or peg.494
- S-adenosylmethione:2-demethylmenaquinone methyltransferase (rxn10094): S-adenosyl-L-methionine + 2-demethylmenaquinone-8 => S-adenosyl-L-homocysteine + menaquinone-8 + H(+) [cytoplasm]. Genes: peg.94
- Dimethyl sulfoxide reductase (Menaquinol 8) (rxn08354): menaquinol-8 + dimethyl sulfoxide <=> menaquinone-8 + dimethyl sulfide + H2O [cytoplasm]. Genes: peg.1005 and peg.1006 and peg.1007
- R04175 (rxn02916): 6-amino-2-oxohexanoate => Delta(1)-piperideine-2-carboxylate + H2O [cytoplasm]
- Dimethyl sulfoxide reductase (Demethylmenaquinol 8) (rxn08356): 2-demethylmenaquinone-8 + dimethyl sulfide + H2O <=> 2-demethylmenaquinol-8 + dimethyl sulfoxide [cytoplasm]. Genes: peg.1005 and peg.1006 and peg.1007
- (bio00211): 0.140266679860475 UTP + 0.20910125423645 GTP + 0.129876555426366 CTP + 0.00485436893203884 (6S)-5,6,7,8-tetrahydrofolate + 0.500058227660912 L-alanine + 0.0926226477873489 L-histidine + 0.234678731191541 L-asparagine + 0.215425708898665 L-proline + 0.00485436893203884 putrescine + 0.00485436893203884 CoA + 0.00485436893203884 spermidine + 0.00485436893203884 Ca(2+) + 0.00485436893203884 S-adenosyl-L-methionine + 0.00485436893203884 (6R)-10-formyltetrahydrofolate + 0.00485436893203884 (6S)-5-methyl-5,6,7,8-tetrahydrofolate + 0.00485436893203884 FAD + 0.333545602425228 L-lysine + 0.438656697105253 L-leucine + 0.234678731191541 L-aspartate + 0.2825511109468 L-isoleucine + 0.0290879211175021 di-trans,octa-cis-undecaprenyl diphosphate + 0.0551573071093201 L-tryptophan + 0.00485436893203884 NAD(+) + 0.00485436893203884 NADP(+) + 0.411598395504455 L-valine + 40.1701382876085 ATP + 0.13425080409627 L-tyrosine + 0.00485436893203884 Fe(2+) + 0.00485436893203884 Fe(3+) + 0.00485436893203884 Zn(2+) + 0.246646826130356 L-threonine + 0.00485436893203884 pyridoxal 5'-phosphate + 0.00485436893203884 2-demethylmenaquinone-8 + 0.00485436893203884 Mn(2+) + 0.00485436893203884 thiamine diphosphate + 0.00485436893203884 riboflavin + 0.014532684393011 dATP + 0.59580298717143 glycine + 0.00896317370122608 dGTP + 0.00896317370122608 dCTP + 0.256013161299863 L-glutamine + 0.014532684393011 dTTP + 0.0290879211175021 Core oligosaccharide lipid A + 0.00485436893203884 glutathione + 0.0208520179372197 Dianteisoheptadecanoylphosphatidylglycerol + 0.0208520179372197 Diisoheptadecanoylphosphatidylglycerol + DNA replication + 0.00485436893203884 sulfate + 0.00485436893203884 Mg(2+) + 0.0208520179372197 Dianteisoheptadecanoylphosphatidylethanolamine + 0.0208520179372197 Diisoheptadecanoylphosphatidylethanolamine + 0.00485436893203884 Cu(2+) + 0.0208520179372197 phosphatidylethanolamine dioctadecanoyl + 0.00485436893203884 chloride + 0.0208520179372197 Phosphatidylglycerol dioctadecanoyl + 0.209701837406189 L-serine + 0.0889801841103183 L-cysteine + 0.149341010758254 L-methionine + 0.288274982439277 L-arginine + 0.00485436893203884 ACP + 0.256013161299863 L-glutamate + 0.180562127989944 L-phenylalanine + 0.0290879211175021 Peptidoglycan polymer (n subunits) + Protein biosynthesis + RNA transcription + 0.00485436893203884 Co(2+) + 0.00485436893203884 K(+) + 34.7964804613849 H2O => biomass + 40 ADP + 0.602391060943357 diphosphate + 0.00485436893203884 Apoprotein [acyl carrier protein] + 0.0290879211175021 Peptidoglycan polymer (n-1 subunits) + 39.995145631068 phosphate [cytoplasm]
